A KEGG organism pathway
Organism: Brucella intermedia (Prokaryotes > Bacteria > Alphaproteobacteria > Brucella)
Genes are placed on KEGG's reference pathway by orthology. The organism may not use every step.

Reaction sequence 1:
1. Phosphoenolpyruvate + D-Erythrose 4-phosphate => 2-Dehydro-3-deoxy-D-arabino-heptonate 7-phosphate. Phosphoenolpyruvate + D-Erythrose 4-phosphate + H2O <=> 2-Dehydro-3-deoxy-D-arabino-heptonate 7-phosphate + Orthophosphate (R01826, EC 2.5.1.54). Catalysed by 3-deoxy-7-phosphoheptulonate synthase: IAR37_09340.
2. 2-Dehydro-3-deoxy-D-arabino-heptonate 7-phosphate => 3-Dehydroquinate. 2-Dehydro-3-deoxy-D-arabino-heptonate 7-phosphate <=> 3-Dehydroquinate + Orthophosphate (R03083, EC 4.2.3.4). Catalysed by 3-dehydroquinate synthase: IAR37_01645.
3. 3-Dehydroquinate <=> 3-Dehydroshikimate. 3-Dehydroquinate <=> 3-Dehydroshikimate + H2O (R03084, EC 4.2.1.10). Catalysed by 3-dehydroquinate dehydratase II: aroQ (IAR37_07940).
4. 3-Dehydroshikimate <=> Shikimate. Shikimate + NADP+ <=> 3-Dehydroshikimate + NADPH + H+ (R02413, EC 1.1.1.25). Catalysed by shikimate dehydrogenase: IAR37_02005.
5. Shikimate => Shikimate 3-phosphate. ATP + Shikimate <=> ADP + Shikimate 3-phosphate (R02412, EC 2.7.1.71). Catalysed by shikimate kinase: IAR37_01650.
6. Shikimate 3-phosphate <=> 5-O-(1-Carboxyvinyl)-3-phosphoshikimate. Phosphoenolpyruvate + Shikimate 3-phosphate <=> Orthophosphate + 5-O-(1-Carboxyvinyl)-3-phosphoshikimate (R03460, EC 2.5.1.19). Catalysed by 3-phosphoshikimate 1-carboxyvinyltransferase: aroA (IAR37_02835).
7. 5-O-(1-Carboxyvinyl)-3-phosphoshikimate => Chorismate. 5-O-(1-Carboxyvinyl)-3-phosphoshikimate <=> Chorismate + Orthophosphate (R01714, EC 4.2.3.5). Catalysed by chorismate synthase: aroC (IAR37_05375).

Reaction sequence 2:
1. Chorismate => Anthranilate. Chorismate + Ammonia <=> Anthranilate + Pyruvate + H2O (R00985, EC 4.1.3.27). Catalysed by anthranilate synthase: IAR37_11725. Alternatively: Chorismate + L-Glutamine <=> Anthranilate + Pyruvate + L-Glutamate (R00986, EC 4.1.3.27). Catalysed by anthranilate synthase: IAR37_11725.
2. Anthranilate <=> N-(5-Phospho-D-ribosyl)anthranilate. N-(5-Phospho-D-ribosyl)anthranilate + Diphosphate <=> Anthranilate + 5-Phospho-alpha-D-ribose 1-diphosphate (R01073, EC 2.4.2.18). Catalysed by anthranilate phosphoribosyltransferase: trpD (IAR37_09575).
3. N-(5-Phospho-D-ribosyl)anthranilate <=> 1-(2-Carboxyphenylamino)-1-deoxy-D-ribulose 5-phosphate (R03509, EC 5.3.1.24). Catalysed by phosphoribosylanthranilate isomerase: IAR37_02220.
4. 1-(2-Carboxyphenylamino)-1-deoxy-D-ribulose 5-phosphate <=> Indoleglycerol phosphate. 1-(2-Carboxyphenylamino)-1-deoxy-D-ribulose 5-phosphate <=> Indoleglycerol phosphate + CO2 + H2O (R03508, EC 4.1.1.48). Catalysed by indole-3-glycerol phosphate synthase: trpC (IAR37_09580).
5. Indoleglycerol phosphate <=> L-Tryptophan. L-Serine + Indoleglycerol phosphate <=> L-Tryptophan + D-Glyceraldehyde 3-phosphate + H2O (R02722, EC 4.2.1.20). Catalysed by tryptophan synthase alpha chain: IAR37_02205; tryptophan synthase beta chain: trpB (IAR37_02215).

Reaction sequence 3:
1. Chorismate <=> Prephenate (R01715, EC 5.4.99.5). Catalysed by chorismate mutase: IAR37_00770.
2. Prephenate => Phenylpyruvate. Prephenate <=> Phenylpyruvate + H2O + CO2 (R01373, EC 4.2.1.51, 4.2.1.91). Catalysed by cyclohexadienyl dehydratase: IAR37_02290; prephenate dehydratase: IAR37_02775.
3. Phenylpyruvate <=> L-Phenylalanine. L-Phenylalanine + 2-Oxoglutarate <=> Phenylpyruvate + L-Glutamate (R00694, EC 2.6.1.1, 2.6.1.9). Catalysed by aspartate aminotransferase: IAR37_11340, IAR37_13935; histidinol-phosphate aminotransferase: IAR37_01235, IAR37_06315.

Further reactions:
- Prephenate <=> 3-(4-Hydroxyphenyl)pyruvate. Prephenate + NAD+ <=> 3-(4-Hydroxyphenyl)pyruvate + CO2 + NADH + H+ (R01728, EC 1.3.1.12). Catalysed by cyclohexadieny/prephenate dehydrogenase: IAR37_01240.
- 3-(4-Hydroxyphenyl)pyruvate <=> L-Tyrosine. L-Tyrosine + 2-Oxoglutarate <=> 3-(4-Hydroxyphenyl)pyruvate + L-Glutamate (R00734, EC 2.6.1.1, 2.6.1.9). Catalysed by aspartate aminotransferase: IAR37_11340, IAR37_13935; histidinol-phosphate aminotransferase: IAR37_01235, IAR37_06315.
- L-Arogenate => L-Tyrosine. L-Arogenate + NAD+ <=> L-Tyrosine + CO2 + NADH + H+ (R00732, EC 1.3.1.43). Catalysed by cyclohexadieny/prephenate dehydrogenase: IAR37_01240.
- L-Arogenate => L-Phenylalanine. L-Arogenate <=> L-Phenylalanine + H2O + CO2 (R00691, EC 4.2.1.51, 4.2.1.91). Catalysed by cyclohexadienyl dehydratase: IAR37_02290; prephenate dehydratase: IAR37_02775.
- 3-Dehydroshikimate => 3,4-Dihydroxybenzoate. 3-Dehydroshikimate <=> 3,4-Dihydroxybenzoate + H2O (R01627, EC 4.2.1.118). Catalysed by 3-dehydroshikimate dehydratase: IAR37_14150.
- Shikimate <=> 3-Dehydroshikimate. Shikimate + NAD+ <=> 3-Dehydroshikimate + NADH + H+ (R06847, EC 1.1.1.24). Catalysed by quinate/shikimate dehydrogenase (NAD+): IAR37_14160.
- Indoleglycerol phosphate <=> Indole. Indoleglycerol phosphate <=> Indole + D-Glyceraldehyde 3-phosphate (R02340, EC 4.2.1.20). Catalysed by tryptophan synthase alpha chain: IAR37_02205; tryptophan synthase beta chain: trpB.
- Indole => L-Tryptophan. L-Serine + Indole <=> L-Tryptophan + H2O (R00674, EC 4.2.1.20). Catalysed by tryptophan synthase alpha chain: IAR37_02205; tryptophan synthase beta chain: trpB.
- Quinate <=> 3-Dehydroquinate. Quinate + NAD+ <=> 3-Dehydroquinate + NADH + H+ (R01872, EC 1.1.1.24). Catalysed by quinate/shikimate dehydrogenase (NAD+): IAR37_14160.

Name of this pathway: Phenylalanine, tyrosine and tryptophan biosynthesis - Brucella intermedia
KEGG pathway oin00400
Class: Metabolism > Amino acid metabolism

Modules complete in this genome:
- Shikimate pathway, phosphoenolpyruvate + erythrose-4P => chorismate (M00022)
- Tryptophan biosynthesis, chorismate => tryptophan (M00023)
